Bacterial chemotaxis - Megalodesulfovibrio gigas
KEGG pathway dgg02030
Organism: Megalodesulfovibrio gigas (Prokaryotes > Bacteria > Thermodesulfobacteriota > Megalodesulfovibrio)
Derived from the reference map by orthology, which does not show that the pathway is active here.
Class: Cellular Processes > Cell motility

Interactions and regulation (reference wiring, genes placed by orthology)
- Key: -> activation, -| inhibition, => induced expression, =| repressed expression, --- binding, -+- dissociation, ..> indirect effect, -/- lost interaction, ... state change.
- cheA group (cheA, DGI_0401 [cheA], DGI_1946 [cheA], DGI_2994 [cheA], DGI_2995 [cheA], DGI_3078 [cheA], DGI_3245 [cheA]) -> cheY group (cheY, DGI_0407 [cheY], DGI_0573 [cheY], DGI_1233 [cheY], DGI_1535 [cheY], DGI_1979 [cheY], DGI_2598 [cheY], DGI_3057 [cheY], DGI_3242 [cheY], DGI_3246 [cheY], DGI_3468 [cheY]); cheB group (cheB, DGI_1947 [cheB], DGI_3249 [cheB], DGI_1244 [cheBR], DGI_2438 [cheBR], DGI_2712 [cheBR], DGI_3352 [cheBR]); DGI_1073 [cheV]/DGI_1606 [cheV] (phosphorylation)
- cheB group -> mcp group (mcp, DGI_0276 [mcp], DGI_0381 [mcp], DGI_0398 [mcp], DGI_0422 [mcp], DGI_0498 [mcp], DGI_0582 [mcp], DGI_0662 [mcp], DGI_0986 [mcp], DGI_1240 [mcp], DGI_1382 [mcp], DGI_1490 [mcp], DGI_1602 [mcp], DGI_1693 [mcp], DGI_2220 [mcp], DGI_2263 [mcp], DGI_2605 [mcp], DGI_2675 [mcp], DGI_2707 [mcp], DGI_2714 [mcp], DGI_2743 [mcp], DGI_3240 [mcp], DGI_3252 [mcp], DGI_3422 [mcp]) (demethylation, inhibition)
- mcp group -> the complex of cheW group (cheW, DGI_0399 [cheW], DGI_0423 [cheW], DGI_1143 [cheW], DGI_1665 [cheW], DGI_1942 [cheW], DGI_2604 [cheW], DGI_3244 [cheW], DGI_3251 [cheW]) + cheA group
- cheY group ..> the complex of fliN + DGI_1925 [fliM] + DGI_0504 [fliG]
- cheY group -+- cheC
- cheC --- DGI_1950 [cheD] group (DGI_1950 [cheD], DGI_2597 [cheD], DGI_2639 [cheD], DGI_3056 [cheD], DGI_3250 [cheD], DGI_3271 [cheD])
- DGI_1950 [cheD] group -> mcp group
- the complex of fliN + DGI_1925 [fliM] + DGI_0504 [fliG] ..> the complex of motA-2/DGI_0106 [motA]/DGI_0883 [motA] + DGI_0107 [motB] group (DGI_0107 [motB], DGI_0884 [motB], DGI_0885 [motB], DGI_3440 [motB])
- cheR group (cheR, cheR-1, DGI_1943 [cheR], DGI_3247 [cheR], DGI_1244 [cheBR], DGI_2438 [cheBR], DGI_2712 [cheBR], DGI_3352 [cheBR]) -> mcp group (methylation, inhibition)
- DGI_2780 [cheZ] -| cheY group (dephosphorylation)
- DGI_1231 [cheX]/DGI_2979 [cheX] -| cheY group (dephosphorylation)
- fliN -| cheY group (dephosphorylation)

Genes
- DGI_0276: putative HAMP domain protein [K03406]
- DGI_0381: putative methyl-accepting chemotaxis sensory transducer protein [K03406]
- DGI_0398: putative methyl-accepting chemotaxis protein [K03406]
- DGI_0422: putative methyl-accepting chemotaxis protein [K03406]
- DGI_0498: putative methyl-accepting chemotaxis sensory transducer [K03406]
- DGI_0582: putative HAMP domain protein [K03406]
- DGI_0662: putative methyl-accepting chemotaxis sensory transducer [K03406]
- DGI_0986: putative chemotaxis sensory transducer protein [K03406]
- DGI_1240: putative methyl-accepting chemotaxis sensory transducer [K03406]
- DGI_1382: putative chemotaxis sensory transducer protein [K03406]
- DGI_1490: putative methyl-accepting chemotaxis protein [K03406]
- DGI_1602: putative methyl-accepting chemotaxis protein [K03406]
- DGI_1693: putative methyl-accepting chemotaxis sensory transducer with Cache sensor [K03406]
- DGI_2220: putative methyl-accepting chemotaxis sensory transducer [K03406]
- DGI_2263: putative methyl-accepting chemotaxis sensory transducer with Cache sensor [K03406]
- DGI_2605: putative methyl-accepting chemotaxis sensory transducer [K03406]
- DGI_2675: putative methyl-accepting chemotaxis sensory transducer [K03406]
- DGI_2707: putative methyl-accepting chemotaxis sensory transducer [K03406]
- DGI_2714: putative methyl-accepting chemotaxis protein [K03406]
- DGI_2743: putative methyl-accepting chemotaxis sensory transducer [K03406]
- mcp (DGI_3081): putative methyl-accepting chemotaxis protein [K03406]
- mcp (DGI_3084): putative methyl-accepting chemotaxis protein [K03406]
- DGI_3240: putative methyl-accepting chemotaxis sensory transducer [K03406]
- DGI_3252: putative Methyl-accepting chemotaxis protein [K03406]
- DGI_3422: putative methyl-accepting chemotaxis protein [K03406]
- cheA (DGI_0018): CheA [K03407; EC 2.7.13.3]
- DGI_0401: putative chemotaxis protein CheA [K03407; EC 2.7.13.3]
- DGI_1946: putative CheA signal transduction histidine kinase [K03407; EC 2.7.13.3]
- DGI_2994: putative CheA signal transduction histidine kinase [K03407; EC 2.7.13.3]
- DGI_2995: putative CheA signal transduction histidine kinase [K03407; EC 2.7.13.3]
- DGI_3078: putative CheA signal transduction histidine kinase [K03407; EC 2.7.13.3]
- cheA (DGI_3241): putative chemotaxis protein histidine kinase CheA [K03407; EC 2.7.13.3]
- DGI_3245: putative chemotaxis protein CheA [K03407; EC 2.7.13.3]
- cheA (DGI_3469): putative CheA signal transduction histidine kinase [K03407; EC 2.7.13.3]
- cheW (DGI_0020): CheW [K03408]
- DGI_0399: putative CheW protein [K03408]
- DGI_0423: putative CheW protein [K03408]
- DGI_1143: putative chemotaxis protein [K03408]
- DGI_1665: putative chemotaxis protein CheW [K03408]
- DGI_1942: putative CheW protein [K03408]
- DGI_2604: putative CheW protein [K03408]
- cheW (DGI_3080): putative chemotaxis protein CheW [K03408]
- cheW (DGI_3083): putative chemotaxis protein CheW [K03408]
- DGI_3244: hypothetical protein [K03408]
- DGI_3251: putative CheW protein [K03408]
- cheY (DGI_0019): CheY [K03413]
- DGI_0407: putative response regulator receiver protein [K03413]
- DGI_0573: putative response regulator receiver protein [K03413]
- DGI_1233: response regulator receiver protein [K03413]
- DGI_1535: putative response regulator receiver protein (CheY) [K03413]
- DGI_1979: putative response regulator receiver protein [K03413]
- DGI_2598: putative response regulator receiver protein [K03413]
- DGI_3057: putative response regulator receiver protein [K03413]
- DGI_3242: putative alkaline phosphatase synthesis transcriptional regulatory protein [K03413]
- DGI_3246: putative response regulator receiver protein [K03413]
- DGI_3468: putative response regulator receiver protein [K03413]
- cheC (DGI_0821): putative CheC, inhibitor of MCP methylation [K03410]
- DGI_2780: putative chemotaxis protein [K03414]
- DGI_1231: putative CheC domain protein [K03409]
- DGI_2979: putative CheC domain protein [K03409]
- cheB (DGI_0024): CheB [K03412; EC 3.1.1.61, 3.5.1.44]
- DGI_1947: putative response regulator receiver modulated CheB methylesterase [K03412; EC 3.1.1.61, 3.5.1.44]
- DGI_3249: putative chemotaxis-specific methylesterase CheB [K03412; EC 3.1.1.61, 3.5.1.44]
- cheB (DGI_3471): putative response regulator receiver modulated CheB methylesterase [K03412; EC 3.1.1.61, 3.5.1.44]
- DGI_1244: putative MCP methyltransferase/methylesterase, CheR/CheB with PAS/PAC sensor [K13924; EC 2.1.1.80, 3.1.1.61]
- DGI_2438: putative MCP methyltransferase/methylesterase [K13924; EC 2.1.1.80, 3.1.1.61]
- DGI_2712: putative MCP methyltransferase/methylesterase [K13924; EC 2.1.1.80, 3.1.1.61]
- DGI_3352: putative PAS:CheB methylesterase:MCP methyltransferase, CheR-type [K13924; EC 2.1.1.80, 3.1.1.61]
- DGI_1073: putative response regulator [K03415]
- DGI_1606: putative response regulator receiver modulated CheW protein [K03415]
- DGI_1950: putative CheD family protein [K03411; EC 3.5.1.44]
- DGI_2597: putative CheD [K03411; EC 3.5.1.44]
- DGI_2639: putative CheD-like chemotaxis protein [K03411; EC 3.5.1.44]
- DGI_3056: putative chemotaxis protein [K03411; EC 3.5.1.44]
- DGI_3250: putative chemoreceptor glutamine deamidase CheD [K03411; EC 3.5.1.44]
- DGI_3271: putative MCP proteins methylation stimulator CheD [K03411; EC 3.5.1.44]
- cheR (DGI_0022): CheR [K00575; EC 2.1.1.80]
- DGI_1943: putative CheR-type MCP methyltransferase [K00575; EC 2.1.1.80]
- DGI_3247: putative chemotaxis protein methyltransferase CheR [K00575; EC 2.1.1.80]
- cheR-1 (DGI_3470): putative chemotaxis protein methyltransferase [K00575; EC 2.1.1.80]
- DGI_0504: putative flagellar motor switch protein FliG [K02410]
- DGI_1925: putative flagellar motor switch protein FliM [K02416]
- fliN (DGI_0887): putative flagellar motor switch protein FliN [K02417]
- DGI_0106: putative MotA/TolQ/ExbB proton channel [K02556]
- DGI_0883: putative MotA/TolQ/ExbB proton channel [K02556]
- motA-2 (DGI_3439): putative MotA/TolQ/ExbB proton channel [K02556]
- DGI_0107: putative OmpA/MotB domain-containing protein [K02557]
- DGI_0884: putative OmpA/MotB domain-containing protein [K02557]
- DGI_0885: putative OmpA/MotB domain protein [K02557]
- DGI_3440: putative OmpA/MotB domain-containing protein [K02557]
